AMP biosynthesis via de novo pathway in Caenispirillum bisanense

Class: Purine metabolism. Proteins placed by automatic annotation (unreviewed entries).

Sub-pathway: AMP from IMP
Step 1 of 2: adenylosuccinate synthase (EC 6.3.4.4). Genes: purA (SAMN05421508_10710, A0A286GPX6)
  IMP + L-aspartate + GTP = N(6)-(1,2-dicarboxyethyl)-AMP + GDP + phosphate + 2 H(+) [RHEA:15753]
Step 2 of 2: adenylosuccinate lyase (EC 4.3.2.2). Genes: SAMN05421508_101541 (A0A286G631)
  N(6)-(1,2-dicarboxyethyl)-AMP = fumarate + AMP [RHEA:16853]
  (2S)-2-[5-amino-1-(5-phospho-beta-D-ribosyl)imidazole-4-carboxamido]succinate = 5-amino-1-(5-phospho-beta-D-ribosyl)imidazole-4-carboxamide + fumarate [RHEA:23920]
